Clusters of the STRING functional association network
Organism: Hungatella hathewayi

BioY family, and ABC transporter, CbiO/EcfA subunit: bioY_1, ecfA1, ecfA2, ecfT_1, bioY_3
Mixed, incl. Nucleoside phosphorylase, conserved site, and ABC/ECF transporter, transmembrane component: niaR, ykoD_1, ecfT_2, CUN93327.1, udp_1, CUO73697.1
Mixed, incl. FAD/NAD(P)-binding domain, and Thioredoxin domain: pdhD_1, lplA, gcvPB, gcvPA, gcvH, gcvT, CUN60697.1, gltB1, trxB_1, glnA_1, CUO21863.1, trxB_2, msrAB, glnA_2, trx, trxB_3, trxB_4, trxA, CUO53195.1, gltD_1, gltB, gltD_2, ahpC, trxB1, gdhA, npr, pdhD_2, merA, trxB_5, CUP07667.1, resA, glyA2, trxB_6, trxA-2, pyrK_2, gltD_4, CUP41379.1, CUP50993.1
Tetrapyrrole biosynthetic process: hemL, hemB, hemA, cbiK, btuR_1, cysG_1, hemC, cysG_2, cbiD, cbiL, cbiF, CUO65550.1, cbiH, cobK, cobB_1, cobT, cobU, cobS, cobP, cobD, cobD_2, cobQ, cbiC, btuR_2
Cobalamin metabolic process: cbiK, cbiD, cbiL, cbiF, CUO65550.1, cbiH, cobK, cobB_1, cobT, cobU, cobS, cobP, cobD, cobD_2, cobQ, cbiC
Cobalamin biosynthesis, and Cobinamide phosphate guanylyltransferase activity: cobB_1, cobT, cobU, cobD, cobD_2, cobQ, cbiC
Tetrapyrrole (Corrin/Porphyrin) Methylases, and Cobalamin biosynthesis: cbiD, cbiF, CUO65550.1, cbiH, cobK
Pyridine nucleotide-disulphide oxidoreductase, and Thioredoxin domain: trxB_1, CUO21863.1, msrAB, trx, trxB_3, trxB_4, trxA, CUO53195.1, ahpC, trxB1, npr, trxB_5, CUP07667.1, trxB_6, CUP41379.1, CUP50993.1
Heme biosynthetic process: hemL, hemB, hemA, cysG_1, hemC, cysG_2
Mixed, incl. Biotin metabolic process, and Thiamine biosynthetic process: bioB_1, bioD1, bioA, thiW, CUN60483.1, codA, codB, CUO65846.1, bioB_2, thiH, der_2, ycgJ_4, thiK, thiE, CUP21289.1, thiD_2, cytX, thiC
Biotin metabolic process: bioB_1, bioD1, bioA, CUN60483.1, ycgJ_4
Pyridine nucleotide-disulphide oxidoreductase, and Thioredoxin domain: trxB_1, CUO21863.1, msrAB, trx, trxB_3, ahpC, trxB1, trxB_5, CUP41379.1, CUP50993.1
Thiamine biosynthetic process: thiK, thiE, thiD_2, cytX, thiC
2-enoate reductase activity, and Oxidoreductase activity, acting on a sulfur group of donors, disulfide as acceptor: CUO21863.1, msrAB, trx, CUP41379.1, CUP50993.1
Mixed, incl. Mtb iron assimilation by chelation, and Helix-turn-helix diphteria tox regulatory element: mntR_2, ykoD_3, ecfT_4, CUO06314.1, tetC, irtA_1, msbA_1, yvhJ_2, CUO64382.1, CUO64409.1, mntR_3, msbA_4, CUO86067.1, ykoD_4, ecfT_5, CUO86145.1, soxS_3, CUP40951.1, araC_11, irtA_2, CUP41037.1, CUP41057.1, mntR_5, copZ, CUP41140.1, copA_2, CUP41175.1
Mixed, incl. Mtb iron assimilation by chelation, and Hypothetical bacterial integral membrane protein (Trep_Strep): mntR_2, ykoD_3, ecfT_4, CUO06314.1, tetC, irtA_1, msbA_1, mntR_3, msbA_4, CUO86067.1, ykoD_4, ecfT_5, CUO86145.1, soxS_3, CUP40951.1, araC_11, irtA_2, CUP41037.1, CUP41057.1
Mixed, incl. Hypothetical bacterial integral membrane protein (Trep_Strep), and Helix-turn-helix diphteria tox regulatory element: mntR_2, ykoD_3, ecfT_4, CUO06314.1, tetC, irtA_1, msbA_1, mntR_3, msbA_4, CUO86067.1, ykoD_4, ecfT_5, CUO86145.1, soxS_3
Mixed, incl. Hypothetical bacterial integral membrane protein (Trep_Strep), and Cobalt transport protein: ykoD_3, ecfT_4, CUO06314.1, tetC, irtA_1, msbA_1
Mixed, incl. Hypothetical bacterial integral membrane protein (Trep_Strep), and Cobalt transport protein: msbA_4, CUO86067.1, ykoD_4, ecfT_5, CUO86145.1
Mixed, incl. Flavodoxin, short chain, and Ferrous iron transporter FeoA domain: CUP40951.1, araC_11, irtA_2, CUP41037.1, CUP41057.1
Mixed, incl. DTXR-type HTH domain, and Flavodoxin, short chain: yvhJ_2, CUO64382.1, CUO64409.1, mntR_5, copZ, CUP41140.1, copA_2, CUP41175.1
Nickel cation transmembrane transporter activity, and Peptide transport: oppB_1, oppC_1, gsiA_1, gsiA_2, oppA_1, gsiA_3, gsiA_4, gsiD_1, dppB_1, nikA, gsiB_1, dppA_2, gsiC_1, ddpC_1, oppD1, gsiA_5, CUO26498.1, gsiA_6, ddpC_2, gsiC_2, dppA_3, appA_1, dppB_2, appC, appD1_1, gsiA_7, sarA, gsiC_3, oppC_2, gsiA_9, gsiA_10, gsiB_2, gsiC_4, gsiD_3, oppD_2, gsiA_11, oppA_2, oppB_2, oppC_3, gsiA_12, gsiA_13, oppA_3, CUP26138.1, gsiA_14, gsiA_15, gsiD_4, gsiC_5, hbpA, dppB_3, gsiD_5, appA2, appD1_2, gsiA_16, appA_2, dppB_4, gsiD_6, gsiA_17, metN_2
Nickel cation transmembrane transporter activity, and Peptide transport: oppB_1, oppC_1, gsiA_1, gsiA_2, oppA_1, gsiA_3, gsiA_4, gsiD_1, dppB_1, nikA, gsiB_1, dppA_2, gsiC_1, ddpC_1, oppD1, gsiA_5, appA_1, dppB_2, appC, appD1_1, gsiA_7, sarA, gsiC_3, oppC_2, gsiA_9, gsiA_10, gsiB_2, gsiC_4, gsiD_3, oppD_2, gsiA_11, oppA_2, oppB_2, oppC_3, gsiA_12, gsiA_13, oppA_3, CUP26138.1, gsiA_14, gsiA_15, gsiD_4, gsiC_5, hbpA, dppB_3, gsiD_5, appA2, appD1_2, gsiA_16, appA_2, dppB_4, gsiD_6, gsiA_17, metN_2
Nickel cation transmembrane transporter activity, and Oligopeptide/dipeptide ABC transporter, C-terminal: oppB_1, oppC_1, gsiA_1, gsiA_2, oppA_1, gsiA_3, gsiA_4, gsiD_1, dppB_1, nikA, gsiB_1, dppA_2, gsiC_1, ddpC_1, oppD1, gsiA_5, appA_1, dppB_2, appC, appD1_1, gsiA_7, sarA, gsiC_3, oppC_2, gsiA_9, gsiA_10, gsiB_2, gsiC_4, gsiD_3, oppD_2, gsiA_11, oppA_2, oppB_2, oppC_3, gsiA_12, gsiA_13, oppA_3, dppB_3, gsiD_5, appA2, appD1_2, gsiA_16, appA_2, dppB_4, gsiD_6, gsiA_17, metN_2
Peptide transport, and Nickel cation transmembrane transporter activity: oppB_1, oppC_1, gsiA_1, gsiA_2, oppA_1, gsiA_3, gsiA_4, gsiD_1, dppB_1, nikA, gsiB_1, dppA_2, gsiC_1, ddpC_1, oppD1, gsiA_5, appA_1, dppB_2, appC, appD1_1, gsiA_7, sarA, gsiC_3, oppC_2, gsiA_9, gsiA_10, gsiB_2, gsiC_4, gsiD_3, oppD_2, gsiA_11, oppA_2, oppB_2, oppC_3, gsiA_12, gsiA_13, oppA_3, dppB_3, gsiD_5, appA2, appD1_2, gsiA_16
Peptide transport, and Nickel cation transmembrane transporter activity: oppB_1, oppC_1, gsiA_1, gsiA_2, oppA_1, gsiA_3, gsiA_4, gsiD_1, dppB_1, nikA, gsiB_1, appA_1, dppB_2, appC, appD1_1, gsiA_7, sarA, gsiC_3, oppC_2, gsiA_9, gsiA_10, gsiB_2, gsiC_4, gsiD_3, oppD_2, gsiA_11, oppA_2, oppB_2, oppC_3, gsiA_12, gsiA_13, oppA_3, dppB_3, gsiD_5, appA2, appD1_2, gsiA_16
Oligopeptide/dipeptide ABC transporter, C-terminal, and Nickel cation transmembrane transporter activity: oppB_1, oppC_1, gsiA_1, gsiA_2, oppA_1, appA_1, dppB_2, appC, appD1_1, gsiA_7, sarA, gsiC_3, oppC_2, gsiA_9, gsiA_10, gsiB_2, gsiC_4, gsiD_3, oppD_2, gsiA_11, oppA_2, oppB_2, oppC_3, gsiA_12, gsiA_13, oppA_3, dppB_3, gsiD_5, appA2, appD1_2, gsiA_16
Oligopeptide/dipeptide ABC transporter, C-terminal, and Solute-binding protein family 5: oppB_1, oppC_1, gsiA_1, gsiA_2, oppA_1, appA_1, dppB_2, appC, appD1_1, gsiA_7, sarA, gsiC_3, oppC_2, gsiA_9, gsiA_10, oppA_2, oppB_2, oppC_3, gsiA_12, gsiA_13, oppA_3
Oligopeptide/dipeptide ABC transporter, C-terminal, and Peptide transmembrane transporter activity: oppB_1, oppC_1, gsiA_1, gsiA_2, oppA_1, sarA, gsiC_3, oppC_2, gsiA_9, gsiA_10, oppA_2, oppB_2, oppC_3, gsiA_12, gsiA_13, oppA_3
Peptide transmembrane transporter activity, and Oligopeptide/dipeptide ABC transporter, C-terminal: oppB_1, oppC_1, gsiA_1, gsiA_2, oppA_1, oppA_2, oppB_2, oppC_3, gsiA_12, gsiA_13, oppA_3
Solute-binding protein family 5, conserved site, and Oligopeptide/dipeptide transporter, C-terminal region: oppB_1, oppC_1, gsiA_1, gsiA_2, oppA_1
Oligopeptide/dipeptide ABC transporter, C-terminal, and Peptide transmembrane transporter activity: oppA_2, oppB_2, oppC_3, gsiA_12, gsiA_13
Oligopeptide/dipeptide ABC transporter, C-terminal, and Peptide transmembrane transporter activity: sarA, gsiC_3, oppC_2, gsiA_9, gsiA_10
Solute-binding protein family 5, conserved site, and Oligopeptide/dipeptide ABC transporter, C-terminal: appA_1, dppB_2, appC, appD1_1, gsiA_7
